A KEGG organism pathway
Organism: Verrucomicrobia bacterium S94 (Prokaryotes > Bacteria > Verrucomicrobiota > unclassified Verrucomicrobia)
Genes are placed on KEGG's reference pathway by orthology. The organism may not use every step.

## Reaction sequence 1
(1) Pyruvate => (S)-2-Acetolactate. (S)-2-Acetolactate + CO2 <=> 2 Pyruvate (R00226, EC 2.2.1.6). Catalysed by acetolactate synthase I/II/III large subunit: ilvB (EGM51_08520); acetolactate synthase I/III small subunit: ilvN (EGM51_08515).
(2) (S)-2-Acetolactate <=> 3-Hydroxy-3-methyl-2-oxobutanoic acid (R05071, EC 1.1.1.86). Catalysed by ketol-acid reductoisomerase: ilvC (EGM51_15535).
(3) 3-Hydroxy-3-methyl-2-oxobutanoic acid <=> (R)-2,3-Dihydroxy-3-methylbutanoate. (R)-2,3-Dihydroxy-3-methylbutanoate + NADP+ <=> 3-Hydroxy-3-methyl-2-oxobutanoic acid + NADPH + H+ (R04440, EC 1.1.1.86). Catalysed by ketol-acid reductoisomerase: ilvC.
Alternative to steps 2-3: (S)-2-Acetolactate => (R)-2,3-Dihydroxy-3-methylbutanoate. (R)-2,3-Dihydroxy-3-methylbutanoate + NADP+ <=> (S)-2-Acetolactate + NADPH + H+ (R04439, EC 1.1.1.86). Catalysed by ketol-acid reductoisomerase: ilvC.
(4) (R)-2,3-Dihydroxy-3-methylbutanoate => 3-Methyl-2-oxobutanoic acid. (R)-2,3-Dihydroxy-3-methylbutanoate <=> 3-Methyl-2-oxobutanoic acid + H2O (R04441, EC 4.2.1.9). Catalysed by dihydroxy-acid dehydratase: ilvD (EGM51_07905), ilvD (EGM51_13660).
(5) 3-Methyl-2-oxobutanoic acid => L-Valine. L-Valine + 2-Oxoglutarate <=> 3-Methyl-2-oxobutanoic acid + L-Glutamate (R01214, EC 2.6.1.42). Catalysed by branched-chain amino acid aminotransferase: ilvE (EGM51_05110).
(6) New starting compound: 2-Oxobutanoate => (S)-2-Aceto-2-hydroxybutanoate. Pyruvate + 2-Oxobutanoate <=> (S)-2-Aceto-2-hydroxybutanoate + CO2 (R08648, EC 2.2.1.6). Catalysed by acetolactate synthase I/II/III large subunit: ilvB; acetolactate synthase I/III small subunit: ilvN.
(7) (S)-2-Aceto-2-hydroxybutanoate <=> (R)-3-Hydroxy-3-methyl-2-oxopentanoate (R05069, EC 1.1.1.86). Catalysed by ketol-acid reductoisomerase: ilvC.
(8) (R)-3-Hydroxy-3-methyl-2-oxopentanoate <=> (R)-2,3-Dihydroxy-3-methylpentanoate. (R)-2,3-Dihydroxy-3-methylpentanoate + NADP+ <=> (R)-3-Hydroxy-3-methyl-2-oxopentanoate + NADPH + H+ (R05068, EC 1.1.1.86). Catalysed by ketol-acid reductoisomerase: ilvC.
(9) (R)-2,3-Dihydroxy-3-methylpentanoate => (S)-3-Methyl-2-oxopentanoic acid. (R)-2,3-Dihydroxy-3-methylpentanoate <=> (S)-3-Methyl-2-oxopentanoic acid + H2O (R05070, EC 4.2.1.9). Catalysed by dihydroxy-acid dehydratase: ilvD.
(10) (S)-3-Methyl-2-oxopentanoic acid => L-Isoleucine. L-Isoleucine + 2-Oxoglutarate <=> (S)-3-Methyl-2-oxopentanoic acid + L-Glutamate (R02199, EC 2.6.1.42). Catalysed by branched-chain amino acid aminotransferase: ilvE.

## Reaction sequence 2
(1) 3-Methyl-2-oxobutanoic acid + Acetyl-CoA => alpha-Isopropylmalate. alpha-Isopropylmalate + CoA <=> Acetyl-CoA + 3-Methyl-2-oxobutanoic acid + H2O (R01213, EC 2.3.3.13). Catalysed by 2-isopropylmalate synthase: EGM51_07105, EGM51_17260.
(2) alpha-Isopropylmalate <=> (2R,3S)-3-Isopropylmalate. alpha-Isopropylmalate <=> 2-Isopropylmaleate + H2O (R03968, EC 4.2.1.33). Catalysed by 3-isopropylmalate/(R)-2-methylmalate dehydratase large subunit: leuC (EGM51_04230); 3-isopropylmalate/(R)-2-methylmalate dehydratase small subunit: leuD (EGM51_04235). Then: (2R,3S)-3-Isopropylmalate <=> 2-Isopropylmaleate + H2O (R04001, EC 4.2.1.33). Catalysed by 3-isopropylmalate/(R)-2-methylmalate dehydratase large subunit: leuC; 3-isopropylmalate/(R)-2-methylmalate dehydratase small subunit: leuD.
(3) (2R,3S)-3-Isopropylmalate => 4-Methyl-2-oxopentanoate. (2R,3S)-3-Isopropylmalate + NAD+ <=> (2S)-2-Isopropyl-3-oxosuccinate + NADH + H+ (R04426, EC 1.1.1.85). Catalysed by 3-isopropylmalate dehydrogenase: leuB (EGM51_08820). Then: 4-Methyl-2-oxopentanoate + CO2 <=> (2S)-2-Isopropyl-3-oxosuccinate (R01652). Non-enzymatic.

## Reaction sequence 3 (genes listed for only part of it)
(1) Pyruvate => (R)-2-Methylmalate. Reaction R07399. No gene is listed for this step.
(2) (R)-2-Methylmalate => 2-Methylmaleate. (R)-2-Methylmalate <=> 2-Methylmaleate + H2O (R03896, EC 4.2.1.35). Catalysed by 3-isopropylmalate/(R)-2-methylmalate dehydratase large subunit: leuC; 3-isopropylmalate/(R)-2-methylmalate dehydratase small subunit: leuD.
(3) 2-Methylmaleate => D-erythro-3-Methylmalate. 2-Methylmaleate + H2O <=> D-erythro-3-Methylmalate (R03898, EC 4.2.1.35). Catalysed by 3-isopropylmalate/(R)-2-methylmalate dehydratase large subunit: leuC; 3-isopropylmalate/(R)-2-methylmalate dehydratase small subunit: leuD.
(4) D-erythro-3-Methylmalate => 2-Oxobutanoate. 2-Oxobutanoate + CO2 + NADH + H+ <=> D-erythro-3-Methylmalate + NAD+ (R00994, EC 1.1.1.85). Catalysed by 3-isopropylmalate dehydrogenase: leuB.

## Further reactions
L-Threonine => 2-Oxobutanoate. L-Threonine <=> 2-Oxobutanoate + Ammonia (R00996, EC 4.3.1.19). Catalysed by threonine dehydratase: EGM51_13310.
3-Methyl-2-oxobutanoic acid <=> L-Valine. L-Valine + Pyruvate <=> 3-Methyl-2-oxobutanoic acid + L-Alanine (R01215, EC 2.6.1.66). Catalysed by valine--pyruvate aminotransferase: EGM51_16800.
L-Leucine <=> 4-Methyl-2-oxopentanoate. L-Leucine + 2-Oxoglutarate <=> 4-Methyl-2-oxopentanoate + L-Glutamate (R01090, EC 2.6.1.42). Catalysed by branched-chain amino acid aminotransferase: ilvE.

Name of this pathway: Valine, leucine and isoleucine biosynthesis - Verrucomicrobia bacterium S94
KEGG pathway vbs00290
Class: Metabolism > Amino acid metabolism

## Modules complete in this genome
Valine/isoleucine biosynthesis, pyruvate => valine / 2-oxobutanoate => isoleucine (M00019)
Isoleucine biosynthesis, threonine => 2-oxobutanoate => isoleucine (M00570)
Leucine biosynthesis, 2-oxoisovalerate => 2-oxoisocaproate (M00432)
